Guanine degradation in Roseivivax lentus

Class: Purine metabolism. Proteins placed by automatic annotation (unreviewed entries).

Sub-pathway: xanthine from guanine
Step 1 of 1: guanine deaminase (EC 3.5.4.3). Genes: SAMN05421759_102624 (A0A1N7LE26)
  guanine + H2O + H(+) = xanthine + NH4(+) [RHEA:14665]
